A KEGG organism pathway
Organism: Chryseobacterium taklimakanense (Prokaryotes > Bacteria > Bacteroidota > Chryseobacterium)
The steps and any description are KEGG's general ones. This genome's genes are matched to them by orthology.

Reactions:
  Daidzin => Daidzein. Daidzin + H2O <=> Daidzein + beta-D-Glucose (R13051, EC 3.2.1.21). Catalysed by beta-glucosidase: bglX (4412677_00771).
  Genistin => Genistein. Genistin + H2O <=> Genistein + beta-D-Glucose (R13052, EC 3.2.1.21). Catalysed by beta-glucosidase: bglX.
  Isoquercitrin => Quercetin. Isoquercitrin + H2O <=> Quercetin + beta-D-Glucose (R13065, EC 3.2.1.21). Catalysed by beta-glucosidase: bglX.
  Naringenin 7-O-beta-D-glucoside => Naringenin. Naringenin 7-O-beta-D-glucoside + H2O <=> Naringenin + beta-D-Glucose (R13081, EC 3.2.1.21). Catalysed by beta-glucosidase: bglX.

Name of this pathway: Degradation of flavonoids - Chryseobacterium taklimakanense
KEGG pathway ctak00946
Class: Metabolism > Biosynthesis of other secondary metabolites

Flavonoids are polyphenolic compounds with the C6-C3-C6 skeleton structure. Natural flavonoids, including their O-glycoside and C-glycoside forms, are synthesized as plant secondary metabolites and thus ubiquitously found in foods of plant origin. Because of the potential health benefits of dietary flavonoids, there has been much interest in characterizing the involvement of gut microbiome and identifying key metabolites and their interactions. For example, equol metabolized from soy products is known to have estrogenic activity.
